Organism: Glycine max
Source: MapMan bin assignment (MapMan store resource 533)

Genes assigned to this bin (5):
- RAV1 (AP2/ERF transcription factor family protein RAV1)
- LOC102660503 (AP2/ERF and B3 domain-containing transcription factor At1g50680)
- RAV (RAV-like DNA-binding protein)
- LOC100789009 (AP2/ERF and B3 domain-containing transcription repressor RAV2)
- LOC100801107 (AP2/ERF and B3 domain-containing transcription repressor TEM1)

MapMan bin: RNA biosynthesis > transcriptional regulation > AP2/ERF  transcription factor superfamily > transcription factor (AP2-RAV)
Identifier: 15.5.7.5
Parent bin: RNA biosynthesis > transcriptional regulation > AP2/ERF  transcription factor superfamily
